Pathway: Cutin, suberine and wax biosynthesis - Acinetobacter wuhouensis
KEGG pathway awu00073
Organism: Acinetobacter wuhouensis (Prokaryotes > Bacteria > other Gammaproteobacteria > Acinetobacter)
Genes are placed on KEGG's reference pathway by orthology. The organism may not use every step.
Class: Metabolism > Lipid metabolism

Reactions:
- Long-chain acyl-CoA => Long-chain aldehyde. Long-chain aldehyde + CoA + NADP+ <=> Long-chain acyl-CoA + NADPH + H+ (R02620, EC 1.2.1.-). Catalysed by fatty acyl-CoA reductase: BEN71_17380.
- Long-chain acyl-CoA + Primary alcohol => Wax ester. Long-chain acyl-CoA + Long-chain alcohol <=> CoA + Wax ester (R13459, EC 2.3.1.75). Catalysed by wax synthase / diacylglycerol O-acyltransferase: BEN71_05165.
